Organism: Paraglaciecola psychrophila 170. Proteins placed by automatic annotation (unreviewed entries).

Member: dTDP-4-dehydrorhamnose reductase (EC 1.1.1.133). Genes: C427_1646 (K6ZIX9)
  dTDP-beta-L-rhamnose + NADP(+) = dTDP-4-dehydro-beta-L-rhamnose + NADPH + H(+) [RHEA:21796]
Member: UDP-N-acetylglucosamine--undecaprenyl-phosphate N-acetylglucosaminephosphotransferase (EC 2.7.8.33). Genes: wecA (C427_1649, K6YTB5)
  di-trans,octa-cis-undecaprenyl phosphate + UDP-N-acetyl-alpha-D-glucosamine = N-acetyl-alpha-D-glucosaminyl-di-trans,octa-cis-undecaprenyl diphosphate + UMP [RHEA:28090]

Pathway: LPS O-antigen biosynthesis (bacterial outer membrane biogenesis) in Paraglaciecola psychrophila 170.
